RNA processing > messenger ribonucleoparticle (mRNP) export > TREX-2 mRNP trafficking complex > scaffold component GANP/SAC3
Populus trichocarpa, MapMan bin assignment (PLAZA 5.0)

Identifier: 16.10.2.1
Parent bin: RNA processing > messenger ribonucleoparticle (mRNP) export > TREX-2 mRNP trafficking complex

Genes assigned to this bin (4):
LOC7455786, LOC7457903, LOC7489613, LOC7497995
